Mismatch repair - Salinispira pacifica
KEGG pathway slr03430
Organism: Salinispira pacifica (Prokaryotes > Bacteria > Spirochaetota > Salinispira)
The steps and any description are KEGG's general ones. This genome's genes are matched to them by orthology.
Class: Genetic Information Processing > Replication and repair

Genes
- L21SP2_1819: DNA mismatch repair protein MutS [K03555]
- L21SP2_1887: Recombination inhibitory protein MutS2 [K07456]
- L21SP2_1649: DNA mismatch repair protein MutL [K03572]
- L21SP2_1262: ATP-dependent DNA helicase UvrD/PcrA [K03657; EC 5.6.2.4]
- L21SP2_0165: ATP-dependent DNA helicase UvrD/PcrA [K03657; EC 5.6.2.4]
- L21SP2_0441: Exodeoxyribonuclease I [K01141; EC 3.1.11.1]
- L21SP2_1916: Exodeoxyribonuclease VII large subunit [K03601; EC 3.1.11.6]
- L21SP2_1917: Exodeoxyribonuclease VII small subunit [K03602; EC 3.1.11.6]
- L21SP2_1639: Single-stranded-DNA-specific exonuclease RecJ [K07462; EC 3.1.-.-]
- L21SP2_1317: Single-stranded DNA-binding protein [K03111]
- L21SP2_0193: Single-stranded DNA-binding protein [K03111]
- L21SP2_1046: DNA polymerase III alpha subunit [K02337; EC 2.7.7.7]
- L21SP2_0002: DNA polymerase III beta subunit [K02338; EC 2.7.7.7]
- L21SP2_3499: DNA polymerase III subunits gamma and tau [K02343; EC 2.7.7.7]
- L21SP2_3289: DNA polymerase III delta subunit [K02340; EC 2.7.7.7]
- L21SP2_1266: DNA polymerase III polC-type [K02342; EC 2.7.7.7]
- L21SP2_1108: DNA ligase [K01972; EC 6.5.1.2]
